Organism: Solanum tuberosum
Source: MapMan bin assignment (Mercator4 v7, UniTato)

Genes assigned to this bin (2):
- Soltu.DM.06G020160
- Soltu.DM.11G011830

MapMan bin: Protein modification > cysteine disulfide formation > endoplasmic reticulum > protein disulfide isomerase *(PDI-B)
Identifier: 18.13.1.3
Parent bin: Protein modification > cysteine disulfide formation > endoplasmic reticulum
